Organism: Marchantia polymorpha
Source: MapMan bin assignment (PLAZA 5.0)

Component MED6 (1):
Mapoly0012s0176

Component MED30 (1):
Mapoly0007s0225

Component MED8 (1):
Mapoly0029s0023

Component MED11 (1):
Mapoly0014s0199

Component MED17 (1):
Mapoly0010s0026

Component MED18 (1):
Mapoly0023s0045

Component MED19 (2):
Mapoly0704s0001, Mapoly0027s0148

Component MED20 (1):
Mapoly0097s0017

Component MED22 (1):
Mapoly0161s0019

Component MED28 (1):
Mapoly0162s0020

MapMan bin: RNA biosynthesis > RNA polymerase II-dependent transcription > transcription co-activation > MEDIATOR complex > head module
Identifier: 15.3.4.4.1
Parent bin: RNA biosynthesis > RNA polymerase II-dependent transcription > transcription co-activation > MEDIATOR complex
Child terms with annotated genes: RNA biosynthesis > RNA polymerase II-dependent transcription > transcription co-activation > MEDIATOR complex > head module > component MED6 (1); RNA biosynthesis > RNA polymerase II-dependent transcription > transcription co-activation > MEDIATOR complex > head module > component MED30 (1); RNA biosynthesis > RNA polymerase II-dependent transcription > transcription co-activation > MEDIATOR complex > head module > component MED8 (1); RNA biosynthesis > RNA polymerase II-dependent transcription > transcription co-activation > MEDIATOR complex > head module > component MED11 (1); RNA biosynthesis > RNA polymerase II-dependent transcription > transcription co-activation > MEDIATOR complex > head module > component MED17 (1); RNA biosynthesis > RNA polymerase II-dependent transcription > transcription co-activation > MEDIATOR complex > head module > component MED18 (1); RNA biosynthesis > RNA polymerase II-dependent transcription > transcription co-activation > MEDIATOR complex > head module > component MED19 (2); RNA biosynthesis > RNA polymerase II-dependent transcription > transcription co-activation > MEDIATOR complex > head module > component MED20 (1); RNA biosynthesis > RNA polymerase II-dependent transcription > transcription co-activation > MEDIATOR complex > head module > component MED22 (1); RNA biosynthesis > RNA polymerase II-dependent transcription > transcription co-activation > MEDIATOR complex > head module > component MED28 (1)
